Receptor: Ptp10D
Organism: Drosophila melanogaster
Protein name: Tyrosine-protein phosphatase 10D

Ligands in cell-cell communication lists:
ATP6AP2 (ATPase H(+)-transporting accessory protein 2): listed by FlyPhoneDB2; other; low rank; prediction
BthD (Selenoprotein BthD): listed by FlyPhoneDB2; other; low rank; prediction
CG10359: listed by FlyPhoneDB2; other; moderate rank; prediction
CG30281: listed by FlyPhoneDB2; other; moderate rank; prediction
CG41520: listed by FlyPhoneDB2; other; moderate rank; prediction
CG5550: listed by FlyPhoneDB2; other; moderate rank; prediction
CG8642: listed by FlyPhoneDB2; other; moderate rank; prediction
CG9500: listed by FlyPhoneDB2; other; moderate rank; prediction
CadN2 (Putative neural-cadherin 2): listed by FlyPhoneDB2; other; moderate rank; prediction
Npc2a (NPC intracellular cholesterol transporter 2 homolog a): listed by FlyPhoneDB2; other; low rank; prediction
Tsp: listed by FlyPhoneDB2; other; moderate rank; prediction